# Thiamine metabolism - Fibrella sp. ES10-3-2-2
KEGG pathway fib00730
Organism: Fibrella sp. ES10-3-2-2 (Prokaryotes > Bacteria > Bacteroidota > Fibrella)
The steps and any description are KEGG's general ones. This genome's genes are matched to them by orthology.
Class: Metabolism > Metabolism of cofactors and vitamins

Reactions:
Thiamin monophosphate => Thiamin diphosphate. ATP + Thiamin monophosphate <=> ADP + Thiamin diphosphate (R00617, EC 2.7.4.16). Catalysed by thiamine-monophosphate kinase: A6C57_07620.
Thiamine => Thiamin diphosphate. ATP + Thiamine <=> AMP + Thiamin diphosphate (R00619, EC 2.7.6.2). Catalysed by thiamine pyrophosphokinase: A6C57_20785.
Thiamin diphosphate => Thiamin triphosphate. Thiamin diphosphate + ADP <=> Thiamin triphosphate + AMP (R11319, EC 2.7.4.3). Catalysed by adenylate kinase: A6C57_09070.
D-Glyceraldehyde 3-phosphate + Pyruvate => 1-Deoxy-D-xylulose 5-phosphate. Pyruvate + D-Glyceraldehyde 3-phosphate <=> 1-Deoxy-D-xylulose 5-phosphate + CO2 (R05636, EC 2.2.1.7). Catalysed by 1-deoxy-D-xylulose-5-phosphate synthase: A6C57_08675.
[Enzyme]-cysteine + L-Cysteine => [Enzyme]-S-sulfanylcysteine. [Enzyme]-cysteine + L-Cysteine <=> [Enzyme]-S-sulfanylcysteine + L-Alanine (R07460, EC 2.8.1.7). Catalysed by cysteine desulfurase: A6C57_02460, A6C57_25140.

Other genes on the map:
A6C57_16715: ribosome small subunit-dependent GTPase
